Glyoxylate cycle in Halorhodospira halophila SL1

Class: Carbohydrate metabolism. Proteins placed by automatic annotation (unreviewed entries).

Sub-pathway: (S)-malate from isocitrate
Step 2 of 2: malate synthase (EC 2.3.3.9). Genes: glcB (Hhal_2247, A1WZ99)
  glyoxylate + acetyl-CoA + H2O = (S)-malate + CoA + H(+) [RHEA:18181]
